A KEGG organism pathway
Organism: Francisella orientalis Toba 04 (Prokaryotes > Bacteria > other Gammaproteobacteria > Francisella)
The steps and any description are KEGG's general ones. This genome's genes are matched to them by orthology.

## Reaction sequence 1
1. Pantothenate => D-4'-Phosphopantothenate. ATP + Pantothenate <=> ADP + D-4'-Phosphopantothenate (R03018, EC 2.7.1.33). Catalysed by type III pantothenate kinase: OOM_0605, OOM_0899.
2. D-4'-Phosphopantothenate => (R)-4'-Phosphopantothenoyl-L-cysteine. CTP + D-4'-Phosphopantothenate + L-Cysteine <=> CMP + Diphosphate + (R)-4'-Phosphopantothenoyl-L-cysteine (R04231, EC 6.3.2.5). Catalysed by phosphopantothenoylcysteine decarboxylase / phosphopantothenate---cysteine ligase: OOM_1731.
3. (R)-4'-Phosphopantothenoyl-L-cysteine => Pantetheine 4'-phosphate. (R)-4'-Phosphopantothenoyl-L-cysteine <=> Pantetheine 4'-phosphate + CO2 (R03269, EC 4.1.1.36). Catalysed by phosphopantothenoylcysteine decarboxylase / phosphopantothenate---cysteine ligase: OOM_1731.
4. Pantetheine 4'-phosphate <=> Dephospho-CoA. ATP + Pantetheine 4'-phosphate <=> Diphosphate + Dephospho-CoA (R03035, EC 2.7.7.3). Catalysed by pantetheine-phosphate adenylyltransferase: OOM_1282.
5. Dephospho-CoA => CoA. ATP + Dephospho-CoA <=> ADP + CoA (R00130, EC 2.7.1.24). Catalysed by dephospho-CoA kinase: OOM_0729.

## Reaction sequence 2 (genes listed for only part of it)
1. L-Valine <=> 3-Methyl-2-oxobutanoic acid. L-Valine + 2-Oxoglutarate <=> 3-Methyl-2-oxobutanoic acid + L-Glutamate (R01214, EC 2.6.1.42). Catalysed by branched-chain amino acid aminotransferase: OOM_0041.
2. 3-Methyl-2-oxobutanoic acid => 2-Dehydropantoate. Reaction R01226. No gene is listed for this step.
3. 2-Dehydropantoate <=> (R)-Pantoate. (R)-Pantoate + NADP+ <=> 2-Dehydropantoate + NADPH + H+ (R02472, EC 1.1.1.169). Catalysed by 2-dehydropantoate 2-reductase: OOM_0903.
4. New starting compound: L-Aspartate => beta-Alanine. L-Aspartate <=> beta-Alanine + CO2 (R00489, EC 4.1.1.11). Catalysed by aspartate 1-decarboxylase: OOM_0900.
5. (R)-Pantoate + beta-Alanine => Pantothenate. ATP + (R)-Pantoate + beta-Alanine <=> AMP + Diphosphate + Pantothenate (R02473, EC 6.3.2.1). Catalysed by pantoate--beta-alanine ligase: OOM_0901.

## Further reactions
CoA + Apo-[acyl-carrier protein] => Acyl-carrier protein + Adenosine 3',5'-bisphosphate. CoA + Apo-[acyl-carrier protein] <=> Adenosine 3',5'-bisphosphate + Acyl-carrier protein (R01625, EC 2.7.8.-). Catalysed by 4'-phosphopantetheinyl transferase: OOM_0503, OOM_1467.
Pyruvate => (S)-2-Acetolactate. (S)-2-Acetolactate + CO2 <=> 2 Pyruvate (R00226, EC 2.2.1.6). Catalysed by acetolactate synthase I/III small subunit: OOM_1339.
(R)-2,3-Dihydroxy-3-methylbutanoate => 3-Methyl-2-oxobutanoic acid. (R)-2,3-Dihydroxy-3-methylbutanoate <=> 3-Methyl-2-oxobutanoic acid + H2O (R04441, EC 4.2.1.9). Catalysed by dihydroxy-acid dehydratase: OOM_1336.
Pantetheine => Pantetheine 4'-phosphate. ATP + Pantetheine <=> ADP + Pantetheine 4'-phosphate (R02971, EC 2.7.1.33). Catalysed by type III pantothenate kinase: OOM_0605, OOM_0899.
N-((R)-Pantothenoyl)-L-cysteine => (R)-4'-Phosphopantothenoyl-L-cysteine. ATP + N-((R)-Pantothenoyl)-L-cysteine <=> ADP + (R)-4'-Phosphopantothenoyl-L-cysteine (R04391, EC 2.7.1.33). Catalysed by type III pantothenate kinase: OOM_0605, OOM_0899.

This pathway is Pantothenate and CoA biosynthesis - Francisella orientalis Toba 04.
KEGG pathway fna00770
Class: Metabolism > Metabolism of cofactors and vitamins

## Modules complete in this genome
Coenzyme A biosynthesis, pantothenate => CoA (M00120)
